Ubiquinone biosynthesis in Alloyangia pacifica YSBP01

Genome GCF_003111685.1 (Alphaproteobacteria); 4 of 9 orthologous groups present.

- UbiA, 4-hydroxybenzoate polyprenyltransferase (COG0382; EC 2.5.1.39): CEW88_RS10895 (WP_108966718.1, 322 aa), CEW88_RS14860 (WP_108968426.1, 285 aa)
  an all-trans-polyprenyl diphosphate + 4-hydroxybenzoate = a 4-hydroxy-3-(all-trans-polyprenyl)benzoate + diphosphate
- UbiH, 2-polyprenyl-6-methoxyphenol hydroxylase (COG0654; EC 1.14.13.240): CEW88_RS01670 (WP_108964404.1, 405 aa), CEW88_RS03035 (WP_108964624.1, 619 aa), CEW88_RS09215 (WP_108967681.1, 389 aa), CEW88_RS13865 (WP_108968115.1, 397 aa), CEW88_RS21020 (WP_108970315.1, 389 aa), CEW88_RS22180 (WP_108970558.1, 537 aa), CEW88_RS22230 (WP_108970568.1, 761 aa)
  a 2-(all-trans-polyprenyl)phenol + NADPH + O2 + H(+) = a 3-(all-trans-polyprenyl)benzene-1,2-diol + NADP(+) + H2O
- AarF, Probable protein kinase of UbiI (COG0661): CEW88_RS00835 (WP_108964263.1, 510 aa)
- UbiG, 2-polyprenyl-6-hydroxyphenol methylase (COG2227; EC 2.1.1.222): CEW88_RS00410 (WP_108964189.1, 246 aa), CEW88_RS18795 (WP_108969669.1, 211 aa)
  a 3-(all-trans-polyprenyl)benzene-1,2-diol + S-adenosyl-L-methionine = a 2-methoxy-6-(all-trans-polyprenyl)phenol + S-adenosyl-L-homocysteine + H(+)
Not found in this genome: UbiC (COG3161), UbiD (COG0043), UbiX (COG0163), COQ7 (COG2941), COQ4 (COG5031)
